Manes.12G108500 targets
Manihot esculenta, PlantRegMap

Method: promoter scan with the factor's binding motif, no further support

Genes with the motif in their promoter (144):
Manes.05G040100, Manes.11G102000, Manes.02G023300, Manes.11G122800, Manes.16G016400, Manes.08G095600, Manes.14G096000, Manes.05G114300, Manes.07G043300, Manes.11G078500, Manes.06G011400, Manes.06G080900, Manes.09G105800, Manes.S069100, Manes.05G134900, Manes.12G114500, Manes.16G068400, Manes.11G005700, Manes.04G022800, Manes.10G105100, Manes.01G124000, Manes.12G070600, Manes.08G029100, Manes.01G045700, Manes.01G243100,
Manes.08G173200, Manes.11G049900, Manes.11G020000, Manes.11G135100, Manes.16G066700, Manes.05G198900, Manes.09G095800, Manes.10G145000, Manes.05G170900, Manes.08G013700, Manes.05G207200, Manes.10G056900, Manes.12G121400, Manes.03G105900, Manes.S015900, Manes.06G110000, Manes.S022900, Manes.07G122900, Manes.01G056000, Manes.07G026900, Manes.01G049800, Manes.10G118700, Manes.16G051000, Manes.16G102600, Manes.18G037800,
Manes.10G011700, Manes.14G081500, Manes.05G182900, Manes.11G048700, Manes.07G010800, Manes.06G012000, Manes.15G055100, Manes.02G036700, Manes.10G035800, Manes.01G223000, Manes.18G107500, Manes.17G023800, Manes.12G077000, Manes.12G061300, Manes.10G099300, Manes.08G135700, Manes.06G012700, Manes.05G038800, Manes.09G018000, Manes.01G246200, Manes.11G081000, Manes.13G080700, Manes.15G034200, Manes.05G005400, Manes.02G117000,
Manes.01G094200, Manes.03G151200, Manes.10G073200, Manes.13G149800, Manes.11G079300, Manes.13G138200, Manes.16G082000, Manes.17G061300, Manes.01G074000, Manes.01G224200, Manes.15G022600, Manes.02G197900, Manes.05G021100, Manes.09G182600, Manes.04G114400, Manes.06G108300, Manes.12G030200, Manes.08G038900, Manes.18G065700, Manes.08G000200, Manes.05G121200, Manes.09G041300, Manes.13G099900, Manes.04G121200, Manes.13G014900,
Manes.07G070800, Manes.12G140400, Manes.16G103500, Manes.05G134700, Manes.17G111100, Manes.10G034000, Manes.15G024500, Manes.04G124100, Manes.17G113600, Manes.14G157200, Manes.04G119500, Manes.16G077300, Manes.04G056600, Manes.12G055200, Manes.11G037600, Manes.11G085800, Manes.02G072800, Manes.03G190800, Manes.03G117900, Manes.14G075900, Manes.07G044200, Manes.12G146400, Manes.17G077600, Manes.02G114800, Manes.05G067700,
Manes.07G038500, Manes.02G104100, Manes.05G134500, Manes.02G077900, Manes.04G035500, Manes.03G062400, Manes.12G098800, Manes.10G043500, Manes.03G135700, Manes.13G070200, Manes.17G021800, Manes.04G052800, Manes.06G066600, Manes.16G021300, Manes.09G107600, Manes.05G148600, Manes.01G223100, Manes.02G186500, Manes.12G039300
